A KEGG organism pathway
Organism: Nocardioides sp. JS614 (Prokaryotes > Bacteria > Actinomycetota > Nocardioides)
Genes are placed on KEGG's reference pathway by orthology. The organism may not use every step.

[Reactions]
- 1-Hydroxymethylnaphthalene => 1-Naphthaldehyde. 1-Hydroxymethylnaphthalene + NAD+ <=> 1-Naphthaldehyde + NADH + H+ (R06917, EC 1.1.1.1). Catalysed by alcohol dehydrogenase, propanol-preferring: Noca_2363, Noca_3322.
- (2-Naphthyl)methanol => 2-Naphthaldehyde. (2-Naphthyl)methanol + NAD+ <=> 2-Naphthaldehyde + NADH + H+ (R06927, EC 1.1.1.1). Catalysed by alcohol dehydrogenase, propanol-preferring: Noca_2363, Noca_3322.

Name of this pathway: Naphthalene degradation - Nocardioides sp. JS614
KEGG pathway nca00626
Class: Metabolism > Xenobiotics biodegradation and metabolism
